# Biotin metabolism - Fusobacterium periodonticum
KEGG pathway fpei00780
Organism: Fusobacterium periodonticum (Prokaryotes > Bacteria > Fusobacteriota > Fusobacterium)
Genes are placed on KEGG's reference pathway by orthology. The organism may not use every step.
Class: Metabolism > Metabolism of cofactors and vitamins

Biotin biosynthesis, pimeloyl-ACP/CoA => biotin (module M00123, complete in this genome)
Step 1: Pimeloyl-[acyl-carrier protein] => 8-Amino-7-oxononanoate. Pimeloyl-[acyl-carrier protein] + L-Alanine <=> 8-Amino-7-oxononanoate + Acyl-carrier protein + CO2 (R10124, EC 2.3.1.47). Catalysed by 8-amino-7-oxononanoate synthase: C4N17_03680.
Step 2: New starting compound: Pimeloyl-CoA => 8-Amino-7-oxononanoate. Pimeloyl-CoA + L-Alanine <=> 8-Amino-7-oxononanoate + CoA + CO2 (R03210, EC 2.3.1.47). Catalysed by 8-amino-7-oxononanoate synthase: C4N17_03680.
Step 3: 8-Amino-7-oxononanoate => 7,8-Diaminononanoate. S-Adenosyl-L-methionine + 8-Amino-7-oxononanoate <=> S-Adenosyl-4-methylthio-2-oxobutanoate + 7,8-Diaminononanoate (R03231, EC 2.6.1.62). Catalysed by adenosylmethionine---8-amino-7-oxononanoate aminotransferase: bioA (C4N17_02725).
Step 4: 7,8-Diaminononanoate => Dethiobiotin. ATP + 7,8-Diaminononanoate + CO2 <=> ADP + Orthophosphate + Dethiobiotin (R03182, EC 6.3.3.3). Catalysed by dethiobiotin synthetase: bioD (C4N17_02720).
Step 5: Dethiobiotin => Biotin. Dethiobiotin + Sulfur donor + 2 S-Adenosyl-L-methionine + 2 e- + 2 H+ <=> Biotin + 2 L-Methionine + 2 5'-Deoxyadenosine (R01078, EC 2.8.1.6). Catalysed by biotin synthase: C4N17_02715.

Pimeloyl-ACP biosynthesis, BioC-BioH pathway, malonyl-ACP => pimeloyl-ACP (module M00572, partly present)
Step 1: Malonyl-[acyl-carrier protein] => Malonyl-[acp] methyl ester. S-Adenosyl-L-methionine + Malonyl-[acyl-carrier protein] <=> S-Adenosyl-L-homocysteine + Malonyl-[acp] methyl ester (R09543, EC 2.1.1.197). Catalysed by malonyl-CoA O-methyltransferase: bioC (C4N17_03670).
Step 2: Malonyl-[acp] methyl ester => 3-Ketoglutaryl-[acp] methyl ester. Malonyl-[acp] methyl ester + Malonyl-[acyl-carrier protein] <=> 3-Ketoglutaryl-[acp] methyl ester + CO2 + Acyl-carrier protein (R10115, EC 2.3.1.179). Catalysed by 3-oxoacyl-[acyl-carrier-protein] synthase II: fabF (C4N17_02380).
Step 3: 3-Ketoglutaryl-[acp] methyl ester => 3-Hydroxyglutaryl-[acp] methyl ester. 3-Ketoglutaryl-[acp] methyl ester + NADPH + H+ <=> 3-Hydroxyglutaryl-[acp] methyl ester + NADP+ (R10116, EC 1.1.1.100). Catalysed by 3-oxoacyl-[acyl-carrier protein] reductase: fabG (C4N17_02330).
Step 4: 3-Hydroxyglutaryl-[acp] methyl ester => Enoylglutaryl-[acp] methyl ester. 3-Hydroxyglutaryl-[acp] methyl ester <=> Enoylglutaryl-[acp] methyl ester + H2O (R10117, EC 4.2.1.59). Catalysed by 3-hydroxyacyl-[acyl-carrier-protein] dehydratase: fabZ (C4N17_06455).
Step 5: Enoylglutaryl-[acp] methyl ester => Glutaryl-[acp] methyl ester. Reaction R10118. No gene is listed for this step.
Step 6: Glutaryl-[acp] methyl ester => 3-Ketopimeloyl-[acp] methyl ester. Glutaryl-[acp] methyl ester + Malonyl-[acyl-carrier protein] <=> 3-Ketopimeloyl-[acp] methyl ester + CO2 + Acyl-carrier protein (R10119, EC 2.3.1.179). Catalysed by 3-oxoacyl-[acyl-carrier-protein] synthase II: fabF.
Step 7: 3-Ketopimeloyl-[acp] methyl ester => 3-Hydroxypimeloyl-[acp] methyl ester. 3-Ketopimeloyl-[acp] methyl ester + NADPH + H+ <=> 3-Hydroxypimeloyl-[acp] methyl ester + NADP+ (R10120, EC 1.1.1.100). Catalysed by 3-oxoacyl-[acyl-carrier protein] reductase: fabG.
Step 8: 3-Hydroxypimeloyl-[acp] methyl ester => Enoylpimeloyl-[acp] methyl ester. 3-Hydroxypimeloyl-[acp] methyl ester <=> Enoylpimeloyl-[acp] methyl ester + H2O (R10121, EC 4.2.1.59). Catalysed by 3-hydroxyacyl-[acyl-carrier-protein] dehydratase: fabZ.
Step 9: Enoylpimeloyl-[acp] methyl ester => Pimeloyl-[acyl-carrier protein] methyl ester. Reaction R10122. No gene is listed for this step.
Step 10: Pimeloyl-[acyl-carrier protein] methyl ester => Pimeloyl-[acyl-carrier protein]. Pimeloyl-[acyl-carrier protein] methyl ester + H2O <=> Pimeloyl-[acyl-carrier protein] + Methanol (R09725, EC 3.1.1.85). Catalysed by pimeloyl-[acyl-carrier protein] methyl ester esterase: C4N17_03675.

Further reactions
  8-Amino-7-(carboxyamino)nonanoate => Dethiobiotin. 8-Amino-7-(carboxyamino)nonanoate + ATP <=> Dethiobiotin + ADP + Orthophosphate (R12934, EC 6.3.3.3). Catalysed by dethiobiotin synthetase: bioD.
  Biotin => Biotinyl-5'-AMP. ATP + Biotin <=> Diphosphate + Biotinyl-5'-AMP (R01074, EC 6.3.4.15). Catalysed by BirA family transcriptional regulator, biotin operon repressor / biotin---[acetyl-CoA-carboxylase] ligase: C4N17_01850.
  Biotinyl-5'-AMP => Holo-[carboxylase]. Biotinyl-5'-AMP + Apo-[carboxylase] <=> AMP + Holo-[carboxylase] (R05145, EC 6.3.4.15). Catalysed by BirA family transcriptional regulator, biotin operon repressor / biotin---[acetyl-CoA-carboxylase] ligase: C4N17_01850.

Modules complete in this genome
  Biotin biosynthesis, pimeloyl-ACP/CoA => biotin (M00123)
